# Glycolysis / Gluconeogenesis - Strawberry lethal yellows phytoplasma (CPA)
KEGG pathway nzs00010
Organism: Strawberry lethal yellows phytoplasma (CPA) (Prokaryotes > Bacteria > Mycoplasmatota > Phytoplasma)
Projected from a reference pathway through KEGG orthologs, so not all of it need apply to this organism.
Class: Metabolism > Carbohydrate metabolism

[Glycolysis, core module involving three-carbon compounds (module M00002, complete in this genome)]
1) Glycerone phosphate <=> D-Glyceraldehyde 3-phosphate. D-Glyceraldehyde 3-phosphate <=> Glycerone phosphate (R01015, EC 5.3.1.1). Catalysed by triosephosphate isomerase (TIM): tpiA (SLY_0301).
2) D-Glyceraldehyde 3-phosphate <=> 3-Phospho-D-glyceroyl phosphate. D-Glyceraldehyde 3-phosphate + Orthophosphate + NAD+ <=> 3-Phospho-D-glyceroyl phosphate + NADH + H+ (R01061, EC 1.2.1.12). Catalysed by glyceraldehyde 3-phosphate dehydrogenase (phosphorylating): gap (SLY_0297).
3) 3-Phospho-D-glyceroyl phosphate <=> 3-Phospho-D-glycerate. ATP + 3-Phospho-D-glycerate <=> ADP + 3-Phospho-D-glyceroyl phosphate (R01512, EC 2.7.2.3). Catalysed by phosphoglycerate kinase: pgk (SLY_0298).
4) 3-Phospho-D-glycerate <=> 2-Phospho-D-glycerate. 2-Phospho-D-glycerate <=> 3-Phospho-D-glycerate (R01518, EC 5.4.2.12). Catalysed by 2,3-bisphosphoglycerate-independent phosphoglycerate mutase: gpmI (SLY_0083).
5) 2-Phospho-D-glycerate <=> Phosphoenolpyruvate. 2-Phospho-D-glycerate <=> Phosphoenolpyruvate + H2O (R00658, EC 4.2.1.11). Catalysed by enolase 1/2/3: eno (SLY_0079).
6) Phosphoenolpyruvate => Pyruvate. ATP + Pyruvate <=> ADP + Phosphoenolpyruvate (R00200, EC 2.7.1.40). Catalysed by pyruvate kinase: pyk (SLY_0084).

[Pyruvate oxidation, pyruvate => acetyl-CoA (module M00307, complete in this genome)]
1) Pyruvate + Thiamin diphosphate => 2-(alpha-Hydroxyethyl)thiamine diphosphate. Pyruvate + Thiamin diphosphate <=> 2-(alpha-Hydroxyethyl)thiamine diphosphate + CO2 (R00014, EC 1.2.4.1). Catalysed by pyruvate dehydrogenase E1 component subunit alpha: pdhA (SLY_0509); pyruvate dehydrogenase E1 component subunit beta: pdhB (SLY_0510).
2) 2-(alpha-Hydroxyethyl)thiamine diphosphate + Enzyme N6-(lipoyl)lysine <=> [Dihydrolipoyllysine-residue acetyltransferase] S-acetyldihydrolipoyllysine + Thiamin diphosphate (R03270, EC 1.2.4.1). Catalysed by pyruvate dehydrogenase E1 component subunit alpha: pdhA; pyruvate dehydrogenase E1 component subunit beta: pdhB.
3) [Dihydrolipoyllysine-residue acetyltransferase] S-acetyldihydrolipoyllysine <=> Acetyl-CoA + Enzyme N6-(dihydrolipoyl)lysine. Acetyl-CoA + Enzyme N6-(dihydrolipoyl)lysine <=> CoA + [Dihydrolipoyllysine-residue acetyltransferase] S-acetyldihydrolipoyllysine (R02569, EC 2.3.1.12). Catalysed by pyruvate dehydrogenase E2 component (dihydrolipoyllysine-residue acetyltransferase): pdhC (SLY_0511).
  Alternative to steps 1-3: Pyruvate => Acetyl-CoA. Pyruvate + CoA + NAD+ <=> Acetyl-CoA + CO2 + NADH + H+ (R00209, EC 1.2.1.104). Catalysed by pyruvate dehydrogenase E1 component subunit alpha: pdhA; pyruvate dehydrogenase E1 component subunit beta: pdhB; dihydrolipoyl dehydrogenase: pdhD (SLY_0512); pyruvate dehydrogenase E2 component (dihydrolipoyllysine-residue acetyltransferase): pdhC.
4) Enzyme N6-(dihydrolipoyl)lysine <=> Enzyme N6-(lipoyl)lysine. Enzyme N6-(dihydrolipoyl)lysine + NAD+ <=> Enzyme N6-(lipoyl)lysine + NADH + H+ (R07618, EC 1.8.1.4). Catalysed by dihydrolipoyl dehydrogenase: pdhD.

[Glycolysis (Embden-Meyerhof pathway), glucose => pyruvate (module M00001, partly present)]
1) alpha-D-Glucose => alpha-D-Glucose 6-phosphate. Reaction R01786 or R02189 or R09085. No gene is listed for this step.
2) alpha-D-Glucose 6-phosphate <=> D-Fructose 6-phosphate (R13199, EC 5.3.1.9). Catalysed by glucose-6-phosphate isomerase: pgi (SLY_0914).
3) D-Fructose 6-phosphate => D-Fructose 1,6-bisphosphate. ATP + D-Fructose 6-phosphate <=> ADP + D-Fructose 1,6-bisphosphate (R00756, EC 2.7.1.11). Catalysed by 6-phosphofructokinase 1: pfkA (SLY_0911).
4) D-Fructose 1,6-bisphosphate <=> Glycerone phosphate + D-Glyceraldehyde 3-phosphate (R01068, EC 4.1.2.13). Catalysed by fructose-bisphosphate aldolase, class II: fba (SLY_0299).
5) Glycerone phosphate <=> D-Glyceraldehyde 3-phosphate. Reaction R01015 (tpiA), as in step 1 of module M00002.
6) D-Glyceraldehyde 3-phosphate <=> 3-Phospho-D-glyceroyl phosphate. Reaction R01061 (gap), as in step 2 of module M00002.
7) 3-Phospho-D-glyceroyl phosphate <=> 3-Phospho-D-glycerate. Reaction R01512 (pgk), as in step 3 of module M00002.
8) 3-Phospho-D-glycerate <=> 2-Phospho-D-glycerate. Reaction R01518 (gpmI), as in step 4 of module M00002.
9) 2-Phospho-D-glycerate <=> Phosphoenolpyruvate. Reaction R00658 (eno), as in step 5 of module M00002.
10) Phosphoenolpyruvate => Pyruvate. Reaction R00200 (pyk), as in step 6 of module M00002.

[Further reactions]
  alpha-D-Glucose 6-phosphate <=> beta-D-Glucose 6-phosphate (R02739, EC 5.3.1.9). Catalysed by glucose-6-phosphate isomerase: pgi.
  alpha-D-Glucose 6-phosphate <=> beta-D-Fructose 6-phosphate (R02740, EC 5.3.1.9). Catalysed by glucose-6-phosphate isomerase: pgi.

[Modules complete in this genome]
  Glycolysis, core module involving three-carbon compounds (M00002)
  Pyruvate oxidation, pyruvate => acetyl-CoA (M00307)
